MapMan bin: Nutrient uptake > phosphorus assimilation > phosphate signalling > regulatory protein (SPX)
Species: Capsicum annuum
Database: MapMan bin assignment (PLAZA 5.0)
Identifier: 25.3.1.2
Parent bin: Nutrient uptake > phosphorus assimilation > phosphate signalling

Genes assigned to this bin (5):
- CAN.G1410.1
- CAN.G1872.6
- CAN.G206.171
- CAN.G551.90
- CAN.G979.3
